Biotin biosynthesis in Clostridium niameyense

Class: Cofactor biosynthesis. Proteins placed by automatic annotation (unreviewed entries).

Sub-pathway: biotin from 7,8-diaminononanoate
Step 1 of 2: dethiobiotin synthase (EC 6.3.3.3). Genes: bioD (FDF74_04320, A0A6M0RA07)
  (7R,8S)-7,8-diammoniononanoate + CO2 + ATP = (4R,5S)-dethiobiotin + ADP + phosphate + 3 H(+) [RHEA:15805]
  (7R,8S)-8-amino-7-(carboxyamino)nonanoate + ATP = (4R,5S)-dethiobiotin + ADP + phosphate + H(+) [RHEA:63684]
Step 2 of 2: biotin synthase (EC 2.8.1.6). Genes: bioB (FDF74_04325, A0A6M0R9T6)
  (4R,5S)-dethiobiotin + (sulfur carrier)-SH + 2 reduced [2Fe-2S]-[ferredoxin] + 2 S-adenosyl-L-methionine = (sulfur carrier)-H + biotin + 2 5'-deoxyadenosine + 2 L-methionine + 2 oxidized [2Fe-2S]-[ferredoxin] [RHEA:22060]
